# Csa18g032080 targets

Organism: Camelina sativa
Source: PlantRegMap
Method: promoter motif matches that lie in conserved elements or pass the FunTFBS conservation filter

Targets with a functional binding site (FunTFBS) (120):
Csa05g009400 Csa15g023230 Csa06g007360 Csa20g001230 Csa03g055930 Csa15g027820 Csa06g040890 Csa02g073450 Csa18g034930 Csa05g015410 Csa01g007590 Csa09g069670 Csa06g027930 Csa15g031020 Csa09g092990 Csa09g066020 Csa17g015450 Csa04g051820 Csa20g070120 Csa09g061830 Csa04g051810 Csa06g040880 Csa13g025280 Csa00590s060 Csa03g058070
Csa05g014530 Csa15g019210 Csa17g009720 Csa11g010590 Csa01g022820 Csa11g019890 Csa08g053240 Csa15g071850 Csa17g016540 Csa09g083750 Csa19g028660 Csa19g012100 Csa01g027560 Csa19g024910 Csa07g064090 Csa11g003010 Csa14g007700 Csa11g045150 Csa15g056870 Csa07g057830 Csa09g054750 Csa01g015920 Csa20g075800 Csa15g018670 Csa11g019070
Csa04g055880 Csa19g058240 Csa08g053620 Csa13g022560 Csa19g050610 Csa14g057290 Csa04g043600 Csa03g033560 Csa05g020950 Csa09g004950 Csa17g085830 Csa15g016220 Csa05g015420 Csa00590s050 Csa15g012490 Csa06g048220 Csa12g025740 Csa05g081810 Csa15g016230 Csa20g033370 Csa07g057820 Csa12g057340 Csa01g022980 Csa11g090370 Csa11g015940
Csa16g048360 Csa12g057320 Csa11g083760 Csa07g049770 Csa03g053020 Csa04g009960 Csa02g062780 Csa14g057280 Csa16g055460 Csa12g042520 Csa09g011320 Csa19g021000 Csa17g089920 Csa03g014330 Csa08g034640 Csa04g014920 Csa09g092980 Csa05g014520 Csa03g055920 Csa13g030950 Csa09g069660 Csa19g027500 Csa14g021020 Csa08g038650 Csa04g063070
Csa13g018680 Csa08g015100 Csa03g022320 Csa16g046210 Csa02g068560 Csa08g012370 Csa19g024150 Csa11g097420 Csa10g011020 Csa07g007490 Csa17g015420 Csa17g085820 Csa10g018190 Csa12g042790 Csa15g009060 Csa12g013340 Csa00430s140 Csa07g033140 Csa06g032930 Csa10g009740
